Ubiquinone biosynthesis in Ruegeria pomeroyi DSS-3

Genome GCF_000011965.2 (Alphaproteobacteria); 4 of 9 orthologous groups present.

- UbiA, 4-hydroxybenzoate polyprenyltransferase (COG0382; EC 2.5.1.39): SPO_RS18390 (WP_011049309.1, 320 aa)
- UbiH, 2-polyprenyl-6-methoxyphenol hydroxylase (COG0654; EC 1.14.13.240): SPO_RS00530 (WP_011045878.1, 419 aa), SPO_RS03445 (WP_030003180.1, 537 aa), SPO_RS06995 (WP_011047109.1, 398 aa), SPO_RS12745 (WP_044028464.1, 390 aa), SPO_RS17310 (WP_044028742.1, 408 aa), SPO_RS18730 (WP_011049370.1, 395 aa), SPO_RS20005 (WP_011241830.1, 389 aa), SPO_RS21895 (WP_011242184.1, 764 aa), SPO_RS23455 (WP_011048843.1, 563 aa)
- AarF, Probable protein kinase of UbiI (COG0661): SPO_RS00740 (WP_011045915.1, 509 aa)
- UbiG, 2-polyprenyl-6-hydroxyphenol methylase (COG2227; EC 2.1.1.222): SPO_RS00340 (WP_011045840.1, 248 aa), SPO_RS13315 (WP_051420378.1, 210 aa), SPO_RS13645 (WP_011048392.1, 351 aa), SPO_RS15870 (WP_011048822.1, 207 aa), SPO_RS16265 (WP_044028682.1, 197 aa)
Not found in this genome: UbiC (COG3161), UbiD (COG0043), UbiX (COG0163), COQ7 (COG2941), COQ4 (COG5031)
